A KEGG organism pathway
Organism: Streptomyces violaceus (Prokaryotes > Bacteria > Actinomycetota > Streptomyces)
Genes are placed on KEGG's reference pathway by orthology. The organism may not use every step.

Interactions and regulation (reference wiring, genes placed by orthology)
  Key: -> activation, -| inhibition, => induced expression, =| repressed expression, --- binding, -+- dissociation, ..> indirect effect, -/- lost interaction, ... state change.
  ptsP -> RI060_10390 [ptsH] (phosphorylation)
  RI060_10390 [ptsH] -> RI060_35600 [crr]; RI060_26305 [nagE]; RI060_25675 [manP] (phosphorylation)
  RI060_35600 [crr] is linked to D-Glucose 6-phosphate (relation type not given)
  RI060_26305 [nagE] is linked to N-Acetyl-D-glucosamine 6-phosphate (relation type not given)
  RI060_35600 [crr] is linked to Maltose 6'-phosphate/D-Glucose 6-phosphate (relation type not given)
  RI060_35600 [crr] is linked to Arbutin 6-phosphate/Salicin 6-phosphate/6-Phospho-beta-D-glucosyl-(1,4)-D-glucose (relation type not given)
  RI060_35600 [crr] is linked to N-Acetylmuramic acid 6-phosphate (relation type not given)
  RI060_35600 [crr] is linked to alpha,alpha'-Trehalose 6-phosphate (relation type not given)
  RI060_25675 [manP] -> D-Mannose 6-phosphate (phosphorylation)
  RI060_10390 [ptsH] -> RI060_24725 [fruA] (phosphorylation)
  D-Glucose is linked to RI060_35600 [crr] (relation type not given)
  pfkB is linked to beta-D-Fructose 1,6-bisphosphate (relation type not given)
  N-Acetyl-D-glucosamine is linked to RI060_26305 [nagE] (relation type not given)
  Maltose/D-Glucose is linked to RI060_35600 [crr] (relation type not given)
  Arbutin/Salicin/Cellobiose is linked to RI060_35600 [crr] (relation type not given)
  alpha,alpha-Trehalose is linked to RI060_35600 [crr] (relation type not given)
  N-Acetylmuramate is linked to RI060_35600 [crr] (relation type not given)
  D-Mannose -> RI060_25675 [manP] (phosphorylation)

Genes
  RI060_10390: HPr family phosphocarrier protein [K02784]
  pfkB (RI060_24720): 1-phosphofructokinase [K00882; EC 2.7.1.56]
  RI060_24725: fructose-specific PTS transporter subunit EIIC [K02770; EC 2.7.1.202]
  RI060_25675: fructose-specific PTS transporter subunit EIIC [K25814; EC 2.7.1.191]
  RI060_26305: PTS transporter subunit EIIC [K02804; EC 2.7.1.193]
  ptsP (RI060_35595): phosphoenolpyruvate--protein phosphotransferase [K08483; EC 2.7.3.9]
  RI060_35600: PTS glucose transporter subunit IIA [K02777; EC 2.7.1.-]

Compounds on the reference map, across all species
Pyruvate; D-Glucose; Ascorbate; Phosphoenolpyruvate; Sucrose; D-Glucose 6-phosphate; D-Fructose; D-Galactose; N-Acetyl-D-glucosamine; D-Mannose; Cellobiose; Maltose; Lactose; D-Mannose 6-phosphate; D-Glucosamine; D-Glucosamine 6-phosphate; D-Fructose 1,6-bisphosphate; N-Acetyl-D-glucosamine 6-phosphate; Mannitol; D-Mannitol 1-phosphate; alpha,alpha'-Trehalose 6-phosphate; Nitrogen; D-Sorbitol; alpha,alpha-Trehalose; D-Fructose 1-phosphate; Sorbitol 6-phosphate; D-Galactose 6-phosphate; N-Acetyl-D-galactosamine; Salicin; Sorbose; Chitobiose; Galactitol; D-Glucoside; D-Galactosamine; N-Acetylmuramate; Sorbose 1-phosphate; Maltose 6'-phosphate; 2-Amino-2-deoxy-D-gluconate; 6-Phospho-beta-D-glucosyl-(1,4)-D-glucose; Lactose 6'-phosphate; Arbutin; Arbutin 6-phosphate; Salicin 6-phosphate; Galactitol 1-phosphate; N-Acetyl-D-galactosamine 6-phosphate; D-Galactosamine 6-phosphate; 2-O-(alpha-D-Mannosyl)-D-glycerate; L-Ascorbate 6-phosphate; Fructoselysine; Fructoselysine 6-phosphate; Sucrose 6-phosphate; N-Acetylmuramic acid 6-phosphate; 2-O-(6-Phospho-alpha-mannosyl)-D-glycerate; D-Glucosaminate-6-phosphate; Glucoselysine; Glucoselysine-6-phosphate; N,N'-Diacetylchitobiose 6'-phosphate

This pathway is Phosphotransferase system (PTS) - Streptomyces violaceus.
KEGG pathway sjn02060
Class: Environmental Information Processing > Membrane transport

The phosphoenolpyruvate (PEP)-dependent phosphotransferase system (PTS) is a major mechanism used by bacteria for uptake of carbohydrates, particularly hexoses, hexitols, and disaccharides, where the source of energy is from PEP. The PTS consists of two general components, enzyme I (EI) and histidine phosphocarrier protein (HPr), and of membrane-bound sugar specific permeases (enzymes II). Each enzyme II (EII) complex consists of one or two hydrophobic integral membrane domains (domains C and D) and two hydrophilic domains (domains A and B). EII complexes may exist as distinct proteins or as a single multidomain protein. The PTS catalyzes the uptake of carbohydrates and their conversion into their respective phosphoesters during transport. There are four successive phosphoryl transfers in the PTS. Initial autophosphorylation of EI, using PEP as a substrate, is followed by transfer of the phosphoryl group from EI to HPr. EIIA catalyzes the self-phosphoryl transfer from HPr after which the phosphoryl group is transferred to histidine or cysteine residues of EIIB. The sugar is transported through the membrane-bound EIIC and is phosphorylated by the appropriate sugar-specific EIIB.

Related pathways
  Fructose and mannose metabolism
